Organism: Spiroplasma apis B31. Proteins placed by automatic annotation (unreviewed entries).

Sub-pathway: acetyl-CoA from acetate
Step 1 of 2: acetate kinase (EC 2.7.2.1). Genes: ackA (SAPIS_v1c08860, V5RKT6)
  acetate + ATP = acetyl phosphate + ADP [RHEA:11352]

Pathway: acetyl-CoA biosynthesis (metabolic intermediate biosynthesis) in Spiroplasma apis B31.
